MapMan bin: Lipid metabolism > lipid degradation > fatty acid degradation > alternative beta-oxidation > monofunctional enoyl-CoA hydratase
Species: Musa acuminata
Database: MapMan bin assignment (PLAZA 5.0)
Identifier: 5.7.3.3.1
Parent bin: Lipid metabolism > lipid degradation > fatty acid degradation > alternative beta-oxidation

Genes assigned to this bin (1):
- Ma11_g06910
